KBase model GCF_001042715.1: Exchange and demand reactions
Organism: Andreesenella acetica
109 reactions.

Boundary reactions, extracellular space, leaves the system: Gly-Gln; ARSENOBETAINE; Amylotriose; BET; Gly-Cys; D-Mannitol; L-methionine R-oxide; Sulfoacetate; hexanesulfonate; Gly-Met; Taurine; Spermidine; Maltohexaose; L-Cysteate; chromate; gly-asp-L; Vitamin B12; N-Acetyl-D-glucosamine; Butyro-betaine; L-Alanine; Fumarate; Gly-Phe; Thyminose; Glycerol-3-phosphate; Isethionate; D-Methionine; Sorbitol; Hg2+; Sucrose; Maltose; MOPS; Ala-His; Uracil; Ursin; Cys-Gly; L-Malate; Ala-Gln; L-Valine; Cd2+; Cbl; L-alanylglycine; Ala-Leu; BIOT; L-Methionine S-oxide; L-Glutamate; GLUM; L-Arabinose; Pb; L-Methionine; CO2; Succinate; Vitamin B12r; Gly-Tyr; Riboflavin; ala-L-asp-L; Gly-Leu; methanesulfonate; ala-L-glu-L; Nitrate; Ferrichrome; gly-glu-L; met-L-ala-L; Xylose; Aminoethanol; L-Leucine; 4-Hydroxy-benzylalcohol; D-Ribose; gly-pro-L; Putrescine; TRHL; 2-keto-3-deoxygluconate; ethanesulfonate; Melibiose; Salicin; L-Isoleucine; Dulcose; D-Mannose; D-Lactate; L-Lactate; XAN; HYXN; butanesulfonate; ala-L-Thr-L; crotonobetaine; Fe(III)dicitrate; gly-asn-L; Citrate; D-Fructose.
Boundary reactions, extracellular space, both ways: Fe2+; Ca2+; O2; H+; Sulfate; Cl-; Mn2+; fe3; K+; Co2+; Phosphate; Cu2+; Zn2+; Mg; D-Glucose; NH3; Na+; H2O.
Boundary reactions, cytosol, leaves the system: Biomass; glycogen(n-1); S-Adenosyl-4-methylthio-2-oxobutanoate.